MapMan bin: Photosynthesis > calvin cycle > ribulose-1,5-bisphosphat carboxylase/oxygenase (RuBisCo) activity > RuBisCo regulation > xylulose-1,5-bisphosphate phosphatase (CbbY)
Species: Schrenkiella parvula
Database: MapMan bin assignment (PLAZA 5.0)
Identifier: 1.2.1.3.3
Parent bin: Photosynthesis > calvin cycle > ribulose-1,5-bisphosphat carboxylase/oxygenase (RuBisCo) activity > RuBisCo regulation

Genes assigned to this bin (1):
- Sp5g13640
